Phenylacetate degradation in Pseudonocardia sediminis

Class: Aromatic compound metabolism. Proteins placed by automatic annotation (unreviewed entries).

Member: phenylacetate--CoA ligase (EC 6.2.1.30). Genes: EV383_1081 (A0A4Q7UVU9)
  2-phenylacetate + ATP + CoA = phenylacetyl-CoA + AMP + diphosphate [RHEA:20956]
